A KEGG organism pathway
Organism: Aggregatibacter actinomycetemcomitans D11S-1 (Prokaryotes > Bacteria > other Gammaproteobacteria > Aggregatibacter)
Genes are placed on KEGG's reference pathway by orthology. The organism may not use every step.

[Reaction sequence 1 (genes listed for only part of it)]
Step 1: GTP => Formamidopyrimidine nucleoside triphosphate. GTP + H2O <=> Formamidopyrimidine nucleoside triphosphate (R00428, EC 3.5.4.16). Catalysed by GTP cyclohydrolase IA: folE (D11S_1019).
Step 2: Formamidopyrimidine nucleoside triphosphate => 2,5-Diaminopyrimidine nucleoside triphosphate. Formamidopyrimidine nucleoside triphosphate + H2O <=> 2,5-Diaminopyrimidine nucleoside triphosphate + Formate (R05046, EC 3.5.4.16). Catalysed by GTP cyclohydrolase IA: folE.
Step 3: 2,5-Diaminopyrimidine nucleoside triphosphate <=> 2,5-Diamino-6-(5'-triphosphoryl-3',4'-trihydroxy-2'-oxopentyl)-amino-4-oxopyrimidine (R05048, EC 3.5.4.16). Catalysed by GTP cyclohydrolase IA: folE.
Step 4: 2,5-Diamino-6-(5'-triphosphoryl-3',4'-trihydroxy-2'-oxopentyl)-amino-4-oxopyrimidine => 7,8-Dihydroneopterin 3'-triphosphate. 7,8-Dihydroneopterin 3'-triphosphate + H2O <=> 2,5-Diamino-6-(5'-triphosphoryl-3',4'-trihydroxy-2'-oxopentyl)-amino-4-oxopyrimidine (R04639, EC 3.5.4.16). Catalysed by GTP cyclohydrolase IA: folE.
Step 5: 7,8-Dihydroneopterin 3'-triphosphate => Dihydroneopterin phosphate. 7,8-Dihydroneopterin 3'-triphosphate + H2O <=> Dihydroneopterin phosphate + Diphosphate (R04638, EC 3.6.1.67). Catalysed by dihydroneopterin triphosphate diphosphatase: D11S_1851.
Step 6: Dihydroneopterin phosphate => 7,8-Dihydroneopterin. Reaction R04621. No gene is listed for this step.
Step 7: 7,8-Dihydroneopterin => 6-(Hydroxymethyl)-7,8-dihydropterin. 7,8-Dihydroneopterin <=> Glycolaldehyde + 6-(Hydroxymethyl)-7,8-dihydropterin (R03504, EC 4.1.2.25). Catalysed by 7,8-dihydroneopterin aldolase/epimerase/oxygenase: D11S_2011.
Step 8: 6-(Hydroxymethyl)-7,8-dihydropterin => 6-Hydroxymethyl-7,8-dihydropterin diphosphate. ATP + 6-(Hydroxymethyl)-7,8-dihydropterin <=> AMP + 6-Hydroxymethyl-7,8-dihydropterin diphosphate (R03503, EC 2.7.6.3). Catalysed by 2-amino-4-hydroxy-6-hydroxymethyldihydropteridine diphosphokinase: D11S_02660.
Step 9: From the product of step 7: 6-(Hydroxymethyl)-7,8-dihydropterin => Dihydropteroate. 6-(Hydroxymethyl)-7,8-dihydropterin + 4-Aminobenzoate <=> Dihydropteroate + H2O (R03066, EC 2.5.1.15). Catalysed by dihydropteroate synthase: folP (D11S_0936).
Step 10: From the product of step 8: 6-Hydroxymethyl-7,8-dihydropterin diphosphate => Dihydropteroate. 6-Hydroxymethyl-7,8-dihydropterin diphosphate + 4-Aminobenzoate <=> Diphosphate + Dihydropteroate (R03067, EC 2.5.1.15). Catalysed by dihydropteroate synthase: folP.
Step 11: Dihydropteroate => Dihydrofolate. ATP + Dihydropteroate + L-Glutamate <=> ADP + Orthophosphate + Dihydrofolate (R02237, EC 6.3.2.12, 6.3.2.17). Catalysed by dihydrofolate synthase / folylpolyglutamate synthase: D11S_1290.
Step 12: Dihydrofolate <=> Tetrahydrofolate. Tetrahydrofolate + NAD+ <=> Dihydrofolate + NADH + H+ (R00936, EC 1.5.1.3). Catalysed by dihydrofolate reductase: D11S_0018. Alternatively: Tetrahydrofolate + NADP+ <=> Dihydrofolate + NADPH + H+ (R00939, EC 1.5.1.3). Catalysed by dihydrofolate reductase: D11S_0018.

[Reaction sequence 2]
Step 1: GTP => Formamidopyrimidine nucleoside triphosphate. Reaction R00428 (folE), as in step 1 of reaction sequence 1.
Step 2: Formamidopyrimidine nucleoside triphosphate => 2,5-Diaminopyrimidine nucleoside triphosphate. Reaction R05046 (folE), as in step 2 of reaction sequence 1.
Step 3: 2,5-Diaminopyrimidine nucleoside triphosphate => 2,5-Diamino-6-(5'-triphosphoryl-3',4'-trihydroxy-2'-oxopentyl)-amino-4-oxopyrimidine. Reaction R05048 (folE), as in step 3 of reaction sequence 1.
Step 4: 2,5-Diamino-6-(5'-triphosphoryl-3',4'-trihydroxy-2'-oxopentyl)-amino-4-oxopyrimidine => 7,8-Dihydroneopterin 3'-triphosphate. Reaction R04639 (folE), as in step 4 of reaction sequence 1.
Step 5: 7,8-Dihydroneopterin 3'-triphosphate => 6-Carboxy-5,6,7,8-tetrahydropterin. 7,8-Dihydroneopterin 3'-triphosphate + H2O <=> 6-Carboxy-5,6,7,8-tetrahydropterin + Acetaldehyde + Triphosphate (R09959, EC 4.1.2.50). Catalysed by 6-pyruvoyltetrahydropterin/6-carboxytetrahydropterin synthase: D11S_1079.
Step 6: 6-Carboxy-5,6,7,8-tetrahydropterin => 7-Carboxy-7-carbaguanine. 6-Carboxy-5,6,7,8-tetrahydropterin <=> 7-Carboxy-7-carbaguanine + Ammonia (R10002, EC 4.3.99.3). Catalysed by 7-carboxy-7-deazaguanine synthase: D11S_1078.
Step 7: 7-Carboxy-7-carbaguanine => 7-Cyano-7-carbaguanine. 2 ATP + Ammonia + 7-Carboxy-7-carbaguanine <=> 2 AMP + 2 Diphosphate + 7-Cyano-7-carbaguanine (R09978, EC 6.3.4.20). Catalysed by 7-cyano-7-deazaguanine synthase: D11S_0805.
Step 8: 7-Cyano-7-carbaguanine => 7-Aminomethyl-7-carbaguanine. 7-Aminomethyl-7-carbaguanine + 2 NADP+ <=> 7-Cyano-7-carbaguanine + 2 NADPH + 2 H+ (R07605, EC 1.7.1.13). Catalysed by 7-cyano-7-deazaguanine reductase: queF (D11S_1436).

[Reaction sequence 3]
Step 1: GTP => (8S)-3',8-Cyclo-7,8-dihydroguanosine 5'-triphosphate. GTP + S-Adenosyl-L-methionine + Reduced acceptor <=> (8S)-3',8-Cyclo-7,8-dihydroguanosine 5'-triphosphate + 5'-Deoxyadenosine + L-Methionine + Acceptor (R09394, EC 4.1.99.22). Catalysed by GTP 3',8-cyclase: moaA (D11S_1407).
Step 2: (8S)-3',8-Cyclo-7,8-dihydroguanosine 5'-triphosphate => Precursor Z. (8S)-3',8-Cyclo-7,8-dihydroguanosine 5'-triphosphate + H2O <=> Precursor Z + Diphosphate (R11372, EC 4.6.1.17). Catalysed by cyclic pyranopterin monophosphate synthase: moaC (D11S_1406).
Step 3: Precursor Z => Molybdopterin. Precursor Z + 2 Thiocarboxy-[sulfur-carrier protein] <=> Molybdopterin + 2 Sulfur-carrier protein (R09395, EC 2.8.1.12). Catalysed by molybdopterin synthase catalytic subunit: moaE (D11S_1404).
Step 4: Molybdopterin => Adenylated molybdopterin. ATP + Molybdopterin <=> Diphosphate + Adenylated molybdopterin (R09726, EC 2.7.7.75). Catalysed by molybdopterin adenylyltransferase: mogA (D11S_0260).
Step 5: Adenylated molybdopterin => Molybdoenzyme molybdenum cofactor. Adenylated molybdopterin + Molybdate <=> Molybdoenzyme molybdenum cofactor + AMP + H2O (R09735, EC 2.10.1.1). Catalysed by molybdopterin molybdotransferase: D11S_1018.

[Further reactions]
GTP => 2,5-Diamino-6-(5-phospho-D-ribosylamino)pyrimidin-4(3H)-one. GTP + 4 H2O <=> Formate + 2,5-Diamino-6-(5-phospho-D-ribosylamino)pyrimidin-4(3H)-one + 2 Orthophosphate (R00425, EC 3.5.4.25). Catalysed by GTP cyclohydrolase II: D11S_1693.
7,8-Dihydroneopterin 3'-triphosphate => 6-Pyruvoyltetrahydropterin. 7,8-Dihydroneopterin 3'-triphosphate <=> 6-Pyruvoyltetrahydropterin + Triphosphate (R04286, EC 4.2.3.12). Catalysed by 6-pyruvoyltetrahydropterin/6-carboxytetrahydropterin synthase: D11S_1079.
7,8-Dihydroneopterin => 7,8-Dihydroxanthopterin. 7,8-Dihydroneopterin + Oxygen <=> 7,8-Dihydroxanthopterin + Formate + Glycolaldehyde (R11037, EC 1.13.11.81). Catalysed by 7,8-dihydroneopterin aldolase/epimerase/oxygenase: D11S_2011.
7,8-Dihydroneopterin <=> 7,8-Dihydromonapterin (R11073, EC 5.1.99.8). Catalysed by 7,8-dihydroneopterin aldolase/epimerase/oxygenase: D11S_2011.
Dihydrofolate <=> Folate. Dihydrofolate + NAD+ <=> Folate + NADH + H+ (R02235, EC 1.5.1.3). Catalysed by dihydrofolate reductase: D11S_0018.
Folate => Tetrahydrofolate. Tetrahydrofolate + 2 NAD+ <=> Folate + 2 NADH + 2 H+ (R00937, EC 1.5.1.3). Catalysed by dihydrofolate reductase: D11S_0018.
Tetrahydrofolate <=> THF-L-glutamate. ATP + Tetrahydrofolate + L-Glutamate <=> ADP + Orthophosphate + THF-L-glutamate (R00942, EC 6.3.2.17). Catalysed by dihydrofolate synthase / folylpolyglutamate synthase: D11S_1290.
Folate => Tetrahydrofolate. Tetrahydrofolate + 2 NADP+ <=> Folate + 2 NADPH + 2 H+ (R00940, EC 1.5.1.3). Catalysed by dihydrofolate reductase: D11S_0018.
Dihydrofolate <=> Folate. Dihydrofolate + NADP+ <=> Folate + NADPH + H+ (R02236, EC 1.5.1.3). Catalysed by dihydrofolate reductase: D11S_0018.
7,8-Dihydrobiopterin => Tetrahydrobiopterin. Tetrahydrobiopterin + NADP+ <=> 7,8-Dihydrobiopterin + NADPH + H+ (R11765, EC 1.5.1.3). Catalysed by dihydrofolate reductase: D11S_0018.
Molybdoenzyme molybdenum cofactor => Guanylyl molybdenum cofactor. Molybdoenzyme molybdenum cofactor + GTP <=> Guanylyl molybdenum cofactor + Diphosphate (R11581, EC 2.7.7.77). Catalysed by molybdenum cofactor guanylyltransferase: D11S_0044.
Chorismate => 4-Amino-4-deoxychorismate. Chorismate + L-Glutamine <=> 4-Amino-4-deoxychorismate + L-Glutamate (R01716, EC 2.6.1.85). Catalysed by para-aminobenzoate synthetase component II: D11S_0981; para-aminobenzoate synthetase component I: D11S_0980.
4-Amino-4-deoxychorismate => 4-Aminobenzoate. 4-Amino-4-deoxychorismate <=> 4-Aminobenzoate + Pyruvate (R05553, EC 4.1.3.38). Catalysed by 4-amino-4-deoxychorismate lyase: D11S_0979.
THF-polyglutamate <=> THF-polyglutamate. ATP + THF-polyglutamate(n) + L-Glutamate <=> ADP + Orthophosphate + THF-polyglutamate(n+1) (R04241, EC 6.3.2.17). Catalysed by dihydrofolate synthase / folylpolyglutamate synthase: D11S_1290.

Name of this pathway: Folate biosynthesis - Aggregatibacter actinomycetemcomitans D11S-1
KEGG pathway aat00790
Class: Metabolism > Metabolism of cofactors and vitamins

[Modules complete in this genome]
Tetrahydrofolate biosynthesis, GTP => THF (M00126)
Molybdenum cofactor biosynthesis, GTP => molybdenum cofactor (M00880)
PreQ1 biosynthesis, GTP => 7-Aminomethyl-7-deazaguanine (M00988)
